Organism: Daucus carota
Source: MapMan bin assignment (PLAZA 5.0)

Component CAP-D2A (1):
DCAR_016876

Component CAP-G (1):
DCAR_028454

Component CAP-H (2):
DCAR_019753 DCAR_021155

MapMan bin: Cell cycle organisation > mitosis and meiosis > chromatin condensation > condensin I complex
Identifier: 13.3.1.2
Parent bin: Cell cycle organisation > mitosis and meiosis > chromatin condensation
Child terms with annotated genes: Cell cycle organisation > mitosis and meiosis > chromatin condensation > condensin I complex > component CAP-D2A (1); Cell cycle organisation > mitosis and meiosis > chromatin condensation > condensin I complex > component CAP-G (1); Cell cycle organisation > mitosis and meiosis > chromatin condensation > condensin I complex > component CAP-H (2)
